Organism: Setaria viridis
Source: MapMan bin assignment (PLAZA 5.0)

Genes assigned to this bin (1):
- LOC117865650

MapMan bin: RNA biosynthesis > transcriptional regulation > transcription factor (LFY)
Identifier: 15.5.38
Parent bin: RNA biosynthesis > transcriptional regulation
